Organism: Talaromyces amestolkiae. Proteins placed by automatic annotation (unreviewed entries).

Sub-pathway: dimethylallyl diphosphate from isopentenyl diphosphate
Step 1 of 1: isopentenyl-diphosphate Delta-isomerase (EC 5.3.3.2). Genes: BHQ10_005268 (A0A364L0D7)
  isopentenyl diphosphate = dimethylallyl diphosphate [RHEA:23284]

Pathway: dimethylallyl diphosphate biosynthesis (isoprenoid biosynthesis) in Talaromyces amestolkiae.
